XMP biosynthesis via salvage pathway in Bifidobacterium bohemicum DSM 22767

Class: Purine metabolism. Proteins placed by automatic annotation (unreviewed entries).

Sub-pathway: XMP from xanthine
Step 1 of 1: xanthine phosphoribosyltransferase (EC 2.4.2.22). Genes: xpt (BBOH_0271, A0A086ZJU9)
  XMP + diphosphate = xanthine + 5-phospho-alpha-D-ribose 1-diphosphate [RHEA:10800]
